Purine biosynthesis in Vicingaceae bacterium

Genome GCA_030584125.1 (Bacteroidota); 15 of 20 orthologous groups present.

- PurF, Glutamine phosphoribosylpyrophosphate amidotransferase (COG0034; EC 2.4.2.14): QY303_01400 (WKZ75552.1, 632 aa)
- PurD, Phosphoribosylamine-glycine ligase (COG0151; EC 6.3.4.13): QY303_03920 (WKZ76041.1, 422 aa)
- PurN, Folate-dependent phosphoribosylglycinamide formyltransferase (COG0299; EC 2.1.2.2): QY303_12875 (WKZ75030.1, 186 aa)
- PurL1, Phosphoribosylformylglycinamidine (FGAM) synthase, synthetase domain (COG0046; EC 6.3.5.3): QY303_07030 (WKZ76649.1, 752 aa)
- PurL2, Phosphoribosylformylglycinamidine (FGAM) synthase, glutamine amidotransferase domain (COG0047; EC 6.3.5.3): QY303_03905 (WKZ76038.1, 230 aa)
- PurS, Phosphoribosylformylglycinamidine (FGAM) synthase, PurS subunit (COG1828; EC 6.3.5.3): QY303_10945 (WKZ74654.1, 83 aa)
- PurM, Phosphoribosylaminoimidazole (AIR) synthetase (COG0150; EC 6.3.3.1): QY303_09995 (WKZ74473.1, 390 aa)
- PurE, Phosphoribosylcarboxyaminoimidazole (NCAIR) mutase (COG0041; EC 5.4.99.18): QY303_07260 (WKZ73949.1, 171 aa)
- PurC, Phosphoribosylaminoimidazole-succinocarboxamide (SAICAR) synthase (COG0152; EC 6.3.2.6): QY303_06875 (WKZ76618.1, 315 aa)
- PurB, Adenylosuccinate lyase (COG0015; EC 4.3.2.2): QY303_10025 (WKZ74479.1, 449 aa)
- PurH, Phosphoribosylaminoimidazolecarboxamide formyltransferase (AICAR transformylase) (COG0138; EC 2.1.2.3): QY303_08600 (WKZ74201.1, 509 aa)
- PurA, Adenylosuccinate synthase (COG0104; EC 6.3.4.4): QY303_09945 (WKZ74464.1, 426 aa)
- GuaB, IMP dehydrogenase/GMP reductase (COG0516; EC 1.1.1.205): QY303_09360 (WKZ74349.1, 489 aa)
- GuaA1, GMP synthase, glutamine amidotransferase domain (COG0518; EC 6.3.5.2): QY303_02430 (WKZ75753.1, 509 aa)
- GuaA2, GMP synthase, PP-ATPase domain/subunit (COG0519; EC 6.3.5.2): QY303_02430 (WKZ75753.1, 509 aa)
Not found in this genome: PurT (COG0027), PurU (COG0788), PurK (COG0026), PurP (COG1759), PurO (COG3363)
